One subsystem of EMBL GEMs Pimelobacter simplex VKM Ac 2033D, a genome-scale metabolic model of Pimelobacter simplex VKM Ac 2033D: 5 reactions and 7 genes.
The model file names no subsystems; reactions are grouped by the subsystem or pathway that their identifiers have in BiGG, VMH, KEGG or MetaCyc, so a group may be only a fragment of its pathway.

reaction | equation | compartment | EC | gene rule | PMID
Malic enzyme (NAD) | L-Malate + Nicotinamide adenine dinucleotide => CO2 + Nicotinamide adenine dinucleotide - reduced + Pyruvate | cytosol | 1.1.1.39 | KR76_RS10280 | -
Malic enzyme (NADP) | L-Malate + Nicotinamide adenine dinucleotide phosphate => CO2 + Nicotinamide adenine dinucleotide phosphate - reduced + Pyruvate | cytosol | 1.1.1.40 | KR76_RS08420 or KR76_RS10280 | -
Inorganic diphosphatase | H2O + Diphosphate => H+ + 2 Phosphate | cytosol | 3.6.1.1 | KR76_RS03540 or KR76_RS07575 or KR76_RS03260 or surE | -
Inorganic triphosphatase | H2O + Inorganic triphosphate => H+ + Phosphate + Diphosphate | cytosol | 3.6.1.25 | KR76_RS03540 or surE | -
Phosphoenolpyruvate carboxykinase | ATP + Oxaloacetate => ADP + CO2 + Phosphoenolpyruvate | cytosol | 4.1.1.49 | KR76_RS24975 | -

Subsystem: Anaplerotic Reactions